Chorismate biosynthesis in Nitrosococcus wardiae

Class: Metabolic intermediate biosynthesis. Proteins placed by automatic annotation (unreviewed entries).

Sub-pathway: chorismate from D-erythrose 4-phosphate and phosphoenolpyruvate
Step 1 of 7: 3-deoxy-7-phosphoheptulonate synthase (EC 2.5.1.54). Genes: E3U44_10240 (A0A4P7BZQ8)
  D-erythrose 4-phosphate + phosphoenolpyruvate + H2O = 7-phospho-2-dehydro-3-deoxy-D-arabino-heptonate + phosphate [RHEA:14717]
Step 2 of 7: 3-dehydroquinate synthase (EC 4.2.3.4). Genes: aroB (E3U44_04630, A0A4P7BX57)
  7-phospho-2-dehydro-3-deoxy-D-arabino-heptonate = 3-dehydroquinate + phosphate [RHEA:21968]
Step 3 of 7: 3-dehydroquinate dehydratase (EC 4.2.1.10). Genes: aroQ (E3U44_02295, A0A4P7BWJ0)
  3-dehydroquinate = 3-dehydroshikimate + H2O [RHEA:21096]
Step 4 of 7: shikimate dehydrogenase (NADP(+)) (EC 1.1.1.25). Genes: aroE (E3U44_02985, A0A4P7BWU2)
  shikimate + NADP(+) = 3-dehydroshikimate + NADPH + H(+) [RHEA:17737]
Step 5 of 7: shikimate kinase (EC 2.7.1.71). Genes: aroK (E3U44_04625, A0A4P7BZL2)
  shikimate + ATP = 3-phosphoshikimate + ADP + H(+) [RHEA:13121]
Step 6 of 7: 3-phosphoshikimate 1-carboxyvinyltransferase (EC 2.5.1.19). Genes: aroA (E3U44_10300, A0A4P7BZY5)
  3-phosphoshikimate + phosphoenolpyruvate = 5-O-(1-carboxyvinyl)-3-phosphoshikimate + phosphate [RHEA:21256]
Step 7 of 7: chorismate synthase (EC 4.2.3.5). Genes: aroC (E3U44_05915, A0A4P7BY01)
  5-O-(1-carboxyvinyl)-3-phosphoshikimate = chorismate + phosphate [RHEA:21020]
